Organism: Alcaligenes pakistanensis. Proteins placed by automatic annotation (unreviewed entries).

Sub-pathway: acetyl-CoA from acetate
Step 1 of 2: acetate kinase (EC 2.7.2.1). Genes: ackA (GCM10010096_18850, A0A8H9IJ86)
  acetate + ATP = acetyl phosphate + ADP [RHEA:11352]

Pathway: acetyl-CoA biosynthesis (metabolic intermediate biosynthesis) in Alcaligenes pakistanensis.
